Reactions with no subsystem in Verrucomicrobia bacterium IMCC26134 (part 2 of 2)
Subsystem of KBase model GCF_000972765.1, a genome-scale metabolic model of Verrucomicrobia bacterium IMCC26134. It holds 215 reactions and 181 genes.

reaction | equation | compartment | EC | gene rule | PMID
4-methyl-hexanoyl-ACP:malonyl-[acyl-carrier-protein] C-acyltransferase (decarboxylating) | Malonyl-acyl-carrierprotein- + 4-methyl-hexanoyl-ACP -> CO2 + ACP + 6-methyl-3-oxo-octanoyl-ACP | cytosol | 2.3.1.0 | IMCC26134_RS09800 and IMCC26134_RS14970 and IMCC26134_RS05810 and IMCC26134_RS05645 and IMCC26134_RS09310 | -
6-methyl-3-oxo-octanoyl-ACP:NADP+ oxidoreductase | NADPH + H+ + 6-methyl-3-oxo-octanoyl-ACP <-> NADP + 6-methyl-3-hydroxy-octanoyl-ACP | cytosol | 1.1.1.0 | IMCC26134_RS06185 and IMCC26134_RS13840 and IMCC26134_RS03195 and IMCC26134_RS06020 and IMCC26134_RS09810 and IMCC26134_RS00620 and IMCC26134_RS02020 | -
6-methyl-3-hydroxy-octanoyl-ACP hydro-lyase | 6-methyl-3-hydroxy-octanoyl-ACP -> H2O + 6-methyl-trans-oct-2-enoyl-ACP | cytosol | 4.2.1.0 | - | -
6-methyl-trans-oct-2-enoyl-ACP:NAD+ oxidoreductase (A-specific) | NADH + H+ + 6-methyl-trans-oct-2-enoyl-ACP -> NAD + 6-methyl-octanoyl-ACP | cytosol | 1.3.1.0 | IMCC26134_RS06595 | -
6-methyl-octanoyl-ACP:malonyl-[acyl-carrier-protein] C-acyltransferase (decarboxylating) | Malonyl-acyl-carrierprotein- + 6-methyl-octanoyl-ACP -> CO2 + ACP + 8-methyl-3-oxo-decanoyl-ACP | cytosol | 2.3.1.0 | IMCC26134_RS09800 and IMCC26134_RS14970 and IMCC26134_RS05810 and IMCC26134_RS05645 and IMCC26134_RS09310 | -
8-methyl-3-oxo-decanoyl-ACP:NADP+ oxidoreductase | NADPH + H+ + 8-methyl-3-oxo-decanoyl-ACP <-> NADP + 8-methyl-3-hydroxy-decanoyl-ACP | cytosol | 1.1.1.0 | IMCC26134_RS06185 and IMCC26134_RS13840 and IMCC26134_RS03195 and IMCC26134_RS06020 and IMCC26134_RS09810 and IMCC26134_RS00620 and IMCC26134_RS02020 | -
8-methyl-3-hydroxy-decanoyl-ACP hydro-lyase | 8-methyl-3-hydroxy-decanoyl-ACP -> H2O + 8-methyl-trans-dec-2-enoyl-ACP | cytosol | 4.2.1.0 | - | -
8-methyl-trans-dec-2-enoyl-ACP:NAD+ oxidoreductase (A-specific) | NADH + H+ + 8-methyl-trans-dec-2-enoyl-ACP -> NAD + 8-methyl-decanoyl-ACP | cytosol | 1.3.1.0 | IMCC26134_RS06595 | -
8-methyl-decanoyl-ACP:malonyl-[acyl-carrier-protein] C-acyltransferase (decarboxylating) | Malonyl-acyl-carrierprotein- + 8-methyl-decanoyl-ACP -> CO2 + ACP + 10-methyl-3-oxo-dodecanoyl-ACP | cytosol | 2.3.1.0 | IMCC26134_RS09800 and IMCC26134_RS14970 and IMCC26134_RS05810 and IMCC26134_RS05645 and IMCC26134_RS09310 | -
10-methyl-3-oxo-dodecanoyl-ACP:NADP+ oxidoreductase | NADPH + H+ + 10-methyl-3-oxo-dodecanoyl-ACP <-> NADP + 10-methyl-3-hydroxy-dodecanoyl-ACP | cytosol | 1.1.1.0 | IMCC26134_RS06185 and IMCC26134_RS13840 and IMCC26134_RS03195 and IMCC26134_RS06020 and IMCC26134_RS09810 and IMCC26134_RS00620 and IMCC26134_RS02020 | -
10-methyl-3-hydroxy-dodecanoyl-ACP hydro-lyase | 10-methyl-3-hydroxy-dodecanoyl-ACP -> H2O + 10-methyl-trans-dodec-2-enoyl-ACP | cytosol | 4.2.1.0 | - | -
10-methyl-trans-dodec-2-enoyl-ACP:NAD+ oxidoreductase (A-specific) | NADH + H+ + 10-methyl-trans-dodec-2-enoyl-ACP -> NAD + 10-methyl-dodecanoyl-ACP | cytosol | 1.3.1.0 | IMCC26134_RS06595 | -
10-methyl-dodecanoyl-ACP:malonyl-[acyl-carrier-protein] C-acyltransferase (decarboxylating) | Malonyl-acyl-carrierprotein- + 10-methyl-dodecanoyl-ACP -> CO2 + ACP + 12-methyl-3-oxo-tetra-decanoyl-ACP | cytosol | 2.3.1.0 | IMCC26134_RS09800 and IMCC26134_RS14970 and IMCC26134_RS05810 and IMCC26134_RS05645 and IMCC26134_RS09310 | -
12-methyl-3-oxo-tetra-decanoyl-ACP:NADP+ oxidoreductase | NADPH + H+ + 12-methyl-3-oxo-tetra-decanoyl-ACP <-> NADP + 12-methyl-3-hydroxy-tetra-decanoyl-ACP | cytosol | 1.1.1.0 | IMCC26134_RS06185 and IMCC26134_RS13840 and IMCC26134_RS03195 and IMCC26134_RS06020 and IMCC26134_RS09810 and IMCC26134_RS00620 and IMCC26134_RS02020 | -
12-methyl-3-hydroxy-tetra-decanoyl-ACP hydro-lyase | 12-methyl-3-hydroxy-tetra-decanoyl-ACP -> H2O + 12-methyl-trans-tetra-dec-2-enoyl-ACP | cytosol | 4.2.1.0 | - | -
12-methyl-trans-tetra-dec-2-enoyl-ACP:NAD+ oxidoreductase (A-specific) | NADH + H+ + 12-methyl-trans-tetra-dec-2-enoyl-ACP -> NAD + 12-methyl-tetra-decanoyl-ACP | cytosol | 1.3.1.0 | IMCC26134_RS06595 | -
12-methyl-tetra-decanoyl-ACP:malonyl-[acyl-carrier-protein] C-acyltransferase (decarboxylating) | Malonyl-acyl-carrierprotein- + 12-methyl-tetra-decanoyl-ACP -> CO2 + ACP + 14-methyl-3-oxo-hexa-decanoyl-ACP | cytosol | 2.3.1.0 | IMCC26134_RS09800 and IMCC26134_RS14970 and IMCC26134_RS05810 and IMCC26134_RS05645 and IMCC26134_RS09310 | -
14-methyl-3-oxo-hexa-decanoyl-ACP:NADP+ oxidoreductase | NADPH + H+ + 14-methyl-3-oxo-hexa-decanoyl-ACP <-> NADP + 14-methyl-3-hydroxy-hexa-decanoyl-ACP | cytosol | 1.1.1.0 | IMCC26134_RS06185 and IMCC26134_RS13840 and IMCC26134_RS03195 and IMCC26134_RS06020 and IMCC26134_RS09810 and IMCC26134_RS00620 and IMCC26134_RS02020 | -
14-methyl-3-hydroxy-hexa-decanoyl-ACP hydro-lyase | 14-methyl-3-hydroxy-hexa-decanoyl-ACP -> H2O + 14-methyl-trans-hexa-dec-2-enoyl-ACP | cytosol | 4.2.1.0 | - | -
14-methyl-trans-hexa-dec-2-enoyl-ACP:NAD+ oxidoreductase (A-specific) | NADH + H+ + 14-methyl-trans-hexa-dec-2-enoyl-ACP -> NAD + 14-methyl-hexa-decanoyl-ACP | cytosol | 1.3.1.0 | IMCC26134_RS06595 | -
anteisoheptadecanoyl-lipoteichoic acid synthesis (n=24), linked, N-acetylglucosamine substituted | 24 UDP-N-acetylglucosamine + Anteisoheptadecanoyllipoteichoic acid (n=24), linked, unsubstituted <-> 24 UDP + Anteisoheptadecanoyllipoteichoic acid (n=24), linked, N-acetyl-D-glucosamine | cytosol | 2.7.8.- | IMCC26134_RS06170 | -
citrate hydroxymutase | Citrate <-> Isocitrate | cytosol | 4.2.1.3 | IMCC26134_RS04915 | -
DNA replication | -> DNA replication | cytosol | - | IMCC26134_RS06285 and IMCC26134_RS05985 and IMCC26134_RS07455 and IMCC26134_RS11395 and IMCC26134_RS14230 and IMCC26134_RS10185 and IMCC26134_RS13720 and IMCC26134_RS09010 and IMCC26134_RS11050 and IMCC26134_RS15605 and IMCC26134_RS12830 and IMCC26134_RS12825 and IMCC26134_RS14040 and IMCC26134_RS01770 and IMCC26134_RS00005 and IMCC26134_RS09390 and IMCC26134_RS06680 | -
aminopeptidase | H2O + gly-asp-L <-> Glycine + L-Aspartate | cytosol | 3.4.13.18 | IMCC26134_RS13025 | -
Gly-Phe aminopeptidase | H2O + Gly-Phe <-> Glycine + L-Phenylalanine | cytosol | 3.4.11.2 | IMCC26134_RS13025 | -
aminopeptidase | H2O + L-alanylglycine <-> Glycine + L-Alanine | cytosol | 3.4.13.18 | IMCC26134_RS13025 | -
Gly-Try aminopeptidase | H2O + Gly-Tyr <-> Glycine + L-Tyrosine | cytosol | 3.4.11.2 | IMCC26134_RS13025 | -
aminopeptidase | H2O + Gly-Gln <-> Glycine + L-Glutamine | cytosol | 3.4.13.18 | IMCC26134_RS13025 | -
Gly-Cys aminopeptidase | H2O + Gly-Cys <-> Glycine + L-Cysteine | cytosol | 3.4.11.2 | IMCC26134_RS13025 | -
methionyl aminopeptidase | H2O + gly-glu-L <-> L-Glutamate + Glycine | cytosol | - | IMCC26134_RS13025 | -
10-Formyltetrahydrofolate:L-glutamate ligase (ADP-forming) | ATP + L-Glutamate + 10-Formyltetrahydrofolate -> ADP + Phosphate + H+ + 10-Formyl-THF-L-glutamate | cytosol | 6.3.2.12, 6.3.2.17 | IMCC26134_RS10085 | -
methionyl aminopeptidase | H2O + ala-L-glu-L <-> L-Glutamate + L-Alanine | cytosol | - | IMCC26134_RS13025 | -
4-Hydroxy-L-glutamate:2-oxoglutarate aminotransferase | 2-Oxoglutarate + 4-Hydroxy-L-glutamate <-> L-Glutamate + 4-Hydroxy-2-oxoglutarate | cytosol | 2.6.1.23 | IMCC26134_RS07085 and IMCC26134_RS11000 and IMCC26134_RS06615 and IMCC26134_RS00910 and IMCC26134_RS01020 | -
gamma-glutamyltranspeptidase family protein | L-Glutamate + H+ + L-3-Cyanoalanine -> H2O + CO2 + gamma-Glutamyl-3-aminopropiononitrile | cytosol | 2.3.2.2 | IMCC26134_RS06355 and IMCC26134_RS06365 | -
methionyl aminopeptidase | H2O + ala-L-Thr-L <-> L-Alanine + L-Threonine | cytosol | - | IMCC26134_RS13025 | -
aminopeptidase | H2O + Ala-Gln <-> L-Alanine + L-Glutamine | cytosol | 3.4.13.18 | IMCC26134_RS13025 | -
aminopeptidase | H2O + ala-L-asp-L <-> L-Alanine + L-Aspartate | cytosol | 3.4.13.18 | IMCC26134_RS13025 | -
aminopeptidase | H2O + Ala-His <-> L-Alanine + L-Histidine | cytosol | 3.4.13.18 | IMCC26134_RS13025 | -
methionyl aminopeptidase | H2O + H+ + met-L-ala-L <-> L-Alanine + L-Methionine | cytosol | - | IMCC26134_RS13025 | -
aminopeptidase | H2O + Gly-Met <-> Glycine + L-Methionine | cytosol | 3.4.13.18 | IMCC26134_RS13025 | -
Gly-Leu aminopeptidase | H2O + Gly-Leu <-> Glycine + L-Leucine | cytosol | 3.4.11.2 | IMCC26134_RS13025 | -
methionyl aminopeptidase | H2O + gly-asn-L <-> Glycine + L-Asparagine | cytosol | - | IMCC26134_RS13025 | -
NAD kinase (dTTP) | NAD + TTP <-> NADP + H+ + dTDP | cytosol | 2.7.1.23 | IMCC26134_RS00135 | -
palmitoyl-lipoteichoic acid synthesis (n=24), linked, N-acetylglucosamine substituted | 24 UDP-N-acetylglucosamine + Palmitoyllipoteichoic acid (n=24), linked, unsubstituted <-> 24 UDP + Palmitoyllipoteichoic acid (n=24), linked, N-acetyl-D-glucosamine | cytosol | 2.7.8.- | IMCC26134_RS06170 | -
methionyl aminopeptidase | H2O + gly-pro-L -> Glycine + L-Proline | cytosol | - | IMCC26134_RS13025 | -
FACOAL150(anteiso) | ATP + CoA + fa4 -> PPi + AMP + fa4coa | cytosol | 6.2.1.3 | IMCC26134_RS15385 and IMCC26134_RS15380 | -
pyruvate ferredoxin oxidoreductase | CO2 + Acetyl-CoA + H+ + Reducedferredoxin <-> CoA + Pyruvate + Oxidizedferredoxin | cytosol | 1.2.7.1 | IMCC26134_RS01740 | -
2-Acetolactate pyruvate-lyase (carboxylating) | TPP + ALCTT <-> Pyruvate + 2-Hydroxyethyl-ThPP | cytosol | 2.2.1.6 | IMCC26134_RS07890 and IMCC26134_RS07215 | -
(S)-2-Aceto-2-hydroxybutanoate pyruvate-lyase (carboxylating) | 2-Oxobutyrate + 2-Hydroxyethyl-ThPP <-> TPP + 2-Aceto-2-hydroxybutanoate | cytosol | 2.2.1.6 | IMCC26134_RS07890 and IMCC26134_RS07215 | -
anteisopentadecanoyl-lipoteichoic acid synthesis (n=24), linked, N-acetylglucosamine substituted | 24 UDP-N-acetylglucosamine + Anteisopentadecanoyllipoteichoic acid (n=24), linked, unsubstituted <-> 24 UDP + Anteisopentadecanoyllipoteichoic acid (n=24), linked, N-acetyl-D-glucosamine | cytosol | 2.7.8.- | IMCC26134_RS06170 | -
NCAIR synthetase and NCAIR mutase | ATP + H2CO3 + AIR -> ADP + Phosphate + H+ + 5'-Phosphoribosyl-4-carboxy-5-aminoimidazole | cytosol | - | IMCC26134_RS00345 and IMCC26134_RS00350 | -
14-methyl-trans-pentadec-2-enoyl-ACP:NAD+ oxidoreductase (A-specific) | NADH + H+ + 14-methyl-trans-pentadec-2-enoyl-ACP -> NAD + 14-methyl-pentadecanoyl-ACP | cytosol | 1.3.1.0 | IMCC26134_RS06595 | -
Acetyl-CoA:carbon-dioxide ligase (ADP-forming) | Acetyl-CoA + Carboxybiotin-carboxyl-carrier protein -> Malonyl-CoA + Holo-[carboxylase] | cytosol | 6.4.1.2 | IMCC26134_RS06790 and IMCC26134_RS02920 and IMCC26134_RS10090 | -
10-methyl-trans-undec-2-enoyl-ACP:NAD+ oxidoreductase (A-specific) | NADH + H+ + 10-methyl-trans-undec-2-enoyl-ACP -> NAD + 10-methyl-undecanoyl-ACP | cytosol | 1.3.1.0 | IMCC26134_RS06595 | -
10-methyl-undecanoyl-ACP:malonyl-[acyl-carrier-protein] C-acyltransferase (decarboxylating) | Malonyl-acyl-carrierprotein- + 10-methyl-undecanoyl-ACP -> CO2 + ACP + 12-methyl-3-oxo-tridecanoyl-ACP | cytosol | 2.3.1.0 | IMCC26134_RS09800 and IMCC26134_RS14970 and IMCC26134_RS05810 and IMCC26134_RS05645 and IMCC26134_RS09310 | -
12-methyl-3-oxo-tridecanoyl-ACP:NADP+ oxidoreductase | NADPH + H+ + 12-methyl-3-oxo-tridecanoyl-ACP <-> NADP + 12-methyl-3-hydroxy-tridecanoyl-ACP | cytosol | 1.1.1.0 | IMCC26134_RS06185 and IMCC26134_RS13840 and IMCC26134_RS03195 and IMCC26134_RS06020 and IMCC26134_RS09810 and IMCC26134_RS00620 and IMCC26134_RS02020 | -
6-methyl-trans-hept-2-enoyl-ACP:NAD+ oxidoreductase (A-specific) | NADH + H+ + 6-methyl-trans-hept-2-enoyl-ACP -> NAD + 6-methyl-heptanoyl-ACP | cytosol | 1.3.1.0 | IMCC26134_RS06595 | -
6-methyl-heptanoyl-ACP:malonyl-[acyl-carrier-protein] C-acyltransferase (decarboxylating) | Malonyl-acyl-carrierprotein- + 6-methyl-heptanoyl-ACP -> CO2 + ACP + 8-methyl-3-oxo-nonanoyl-ACP | cytosol | 2.3.1.0 | IMCC26134_RS09800 and IMCC26134_RS14970 and IMCC26134_RS05810 and IMCC26134_RS05645 and IMCC26134_RS09310 | -
8-methyl-3-oxo-nonanoyl-ACP:NADP+ oxidoreductase | NADPH + H+ + 8-methyl-3-oxo-nonanoyl-ACP <-> NADP + 8-methyl-3-hydroxy-nonanoyl-ACP | cytosol | 1.1.1.0 | IMCC26134_RS13840 and IMCC26134_RS06185 and IMCC26134_RS03195 and IMCC26134_RS06020 and IMCC26134_RS09810 and IMCC26134_RS00620 and IMCC26134_RS02020 | -
guanylate kinase (GMP:dATP) | H+ + dATP + GMP <-> GDP + dADP | cytosol | - | IMCC26134_RS13450 | -
RNA transcription | -> RNA transcription | cytosol | - | IMCC26134_RS13175 and IMCC26134_RS03960 and IMCC26134_RS01420 and IMCC26134_RS03900 and IMCC26134_RS10340 and IMCC26134_RS09015 and IMCC26134_RS13170 and IMCC26134_RS13005 | -
alpha-N-arabinofuranosidase | 2 H2O + Arabinan -> 3 L-Arabinose | cytosol | 3.2.1.55 | IMCC26134_RS08865 and IMCC26134_RS05885 and IMCC26134_RS08880 and IMCC26134_RS10350 | -
Ferrocytochrome-c:oxygen oxidoreductase | O2 + 4 H+ + 4 Cytochrome c2+ <-> 2 H2O + 4 Cytochrome c3+ | cytosol | 1.7.2.1, 1.9.3.1 | IMCC26134_RS07300 or IMCC26134_RS09135 or IMCC26134_RS07305 or (IMCC26134_RS09140 and IMCC26134_RS02250) or (IMCC26134_RS09140 and IMCC26134_RS02245) or IMCC26134_RS07310 | -
aldehyde dehydrogenase (aminoacetaldehyde, NAD) | H2O + NAD + Aminoacetaldehyde -> NADH + Glycine + 2 H+ | cytosol | - | IMCC26134_RS07940 and IMCC26134_RS07935 and IMCC26134_RS15305 | -
aminopeptidase | H2O + Ala-Leu -> L-Alanine + L-Leucine | cytosol | 3.4.13.18 | IMCC26134_RS13025 | -
FACOAL170(anteiso) | ATP + CoA + fa12 -> PPi + AMP + fa12coa | cytosol | 6.2.1.3 | IMCC26134_RS15385 and IMCC26134_RS15380 | -
Protein biosynthesis | -> Protein biosynthesis | cytosol | - | IMCC26134_RS01285 and IMCC26134_RS00580 and IMCC26134_RS04690 and IMCC26134_RS13120 and IMCC26134_RS13100 and IMCC26134_RS13075 and IMCC26134_RS05385 and IMCC26134_RS00930 and IMCC26134_RS13150 and IMCC26134_RS13095 and IMCC26134_RS00845 and IMCC26134_RS03140 and IMCC26134_RS13050 and IMCC26134_RS02365 and IMCC26134_RS05905 and IMCC26134_RS13020 and IMCC26134_RS13080 and IMCC26134_RS00560 and IMCC26134_RS00925 and IMCC26134_RS00565 and IMCC26134_RS08740 and IMCC26134_RS04220 and IMCC26134_RS13105 and IMCC26134_RS03075 and IMCC26134_RS00550 and IMCC26134_RS03895 and IMCC26134_RS13065 and IMCC26134_RS13090 and IMCC26134_RS13115 and IMCC26134_RS00575 and IMCC26134_RS13000 and IMCC26134_RS13045 and IMCC26134_RS02885 and IMCC26134_RS05655 and IMCC26134_RS10615 and IMCC26134_RS13125 and IMCC26134_RS13110 and IMCC26134_RS05380 and IMCC26134_RS01435 and IMCC26134_RS06585 and IMCC26134_RS11055 and IMCC26134_RS07450 and IMCC26134_RS13130 and IMCC26134_RS05585 and IMCC26134_RS08515 and IMCC26134_RS13040 and IMCC26134_RS13145 and IMCC26134_RS13185 and IMCC26134_RS13060 and IMCC26134_RS13070 and IMCC26134_RS13010 and IMCC26134_RS05900 and IMCC26134_RS03905 and IMCC26134_RS10005 and IMCC26134_RS13180 and IMCC26134_RS13135 and IMCC26134_RS08360 and IMCC26134_RS06140 and IMCC26134_RS07480 and IMCC26134_RS00555 and IMCC26134_RS13015 and IMCC26134_RS06135 and IMCC26134_RS13085 and IMCC26134_RS01440 and IMCC26134_RS11045 and IMCC26134_RS13190 and IMCC26134_RS07540 and IMCC26134_RS10705 and IMCC26134_RS00585 and IMCC26134_RS12765 and IMCC26134_RS13055 and IMCC26134_RS06825 | -
2-Acetolactate methylmutase | ALCTT <-> 2-Oxo-3-hydroxyisovalerate | cytosol | 5.4.99.3 | IMCC26134_RS07210 | -
3-Oxooctodecanoyl-ACP:malonyl-[acyl-carrier-protein] C-acyltransferase (decarboxylating) | hexadecanoyl-acp + Malonyl-acyl-carrierprotein- -> CO2 + ACP + 3-Oxooctodecanoyl-ACP | cytosol | 2.3.1.0 | IMCC26134_RS09800 and IMCC26134_RS14970 and IMCC26134_RS05810 and IMCC26134_RS05645 and IMCC26134_RS09310 | -
3-Hydroxyoctodecanoyl-ACP:NADP+ oxidoreductase | NADPH + H+ + 3-Oxooctodecanoyl-ACP <-> NADP + 3-Hydroxyoctodecanoyl-ACP | cytosol | 1.1.1.0 | IMCC26134_RS13840 and IMCC26134_RS06185 and IMCC26134_RS03195 and IMCC26134_RS06020 and IMCC26134_RS09810 and IMCC26134_RS00620 and IMCC26134_RS02020 | -
isopentadecanoyl-lipoteichoic acid synthesis (n=24), linked, N-acetylglucosamine substituted | 24 UDP-N-acetylglucosamine + Isopentadecanoyllipoteichoic acid (n=24), linked, unsubstituted <-> 24 UDP + Isopentadecanoyllipoteichoic acid (n=24), linked, N-acetyl-D-glucosamine | cytosol | 2.7.8.- | IMCC26134_RS06170 | -
rxn04132 | H2O + 5-Hydroxyisourate -> CO2 + H+ + (R)-Allantoin | cytosol | - | - | -
D-mannose-6-phosphate aldose-ketose-isomerase | D-mannose-6-phosphate <-> D-fructose-6-phosphate | cytosol | 5.3.1.8 | IMCC26134_RS00255 | -
diphosphate:D-fructose-6-phosphate 1-phosphotransferase | PPi + D-fructose-6-phosphate <-> Phosphate + H+ + D-fructose-1,6-bisphosphate | cytosol | 2.7.1.90 | IMCC26134_RS11620 | -
D-glucose-6-phosphate aldose-ketose-isomerase | D-glucose-6-phosphate <-> D-fructose-6-phosphate | cytosol | 5.3.1.9 | IMCC26134_RS07600 | -
isoheptadecanoyl-lipoteichoic acid synthesis (n=24), linked, N-acetylglucosamine substituted | 24 UDP-N-acetylglucosamine + Isoheptadecanoyllipoteichoic acid (n=24), linked, unsubstituted <-> 24 UDP + Isoheptadecanoyllipoteichoic acid (n=24), linked, N-acetyl-D-glucosamine | cytosol | 2.7.8.- | IMCC26134_RS06170 | -
FACOAL140(ISO) | ATP + CoA + fa1 -> PPi + AMP + fa1coa | cytosol | 6.2.1.3 | IMCC26134_RS15385 and IMCC26134_RS15380 | -
beta-glucosidase (methyl-alpha-D-glucoside) | H2O + alpha-Methyl-D-glucoside <-> D-Glucose + Methanol | cytosol | 3.2.1.21 | IMCC26134_RS09055 and IMCC26134_RS12475 | -
D-glucose aldose-ketose-isomerase | D-Glucose <-> D-Fructose | cytosol | 5.3.1.5 | IMCC26134_RS05725 | -
beta-glucosidase | H2O + beta-Methylglucoside <-> D-Glucose + Methanol | cytosol | 3.2.1.21 | IMCC26134_RS09055 and IMCC26134_RS12475 | -
4-methyl-trans-pent-2-enoyl-ACP:NAD+ oxidoreductase (A-specific) | NADH + H+ + 4-methyl-trans-pent-2-enoyl-ACP -> NAD + 4-methyl-pentanoyl-ACP | cytosol | 1.3.1.0 | IMCC26134_RS06595 | -
4-methyl-pentanoyl-ACP:malonyl-[acyl-carrier-protein] C-acyltransferase (decarboxylating) | Malonyl-acyl-carrierprotein- + 4-methyl-pentanoyl-ACP -> CO2 + ACP + 6-methyl-3-oxo-heptanoyl-ACP | cytosol | 2.3.1.0 | IMCC26134_RS09800 and IMCC26134_RS14970 and IMCC26134_RS05810 and IMCC26134_RS05645 and IMCC26134_RS09310 | -
6-methyl-3-oxo-heptanoyl-ACP:NADP+ oxidoreductase | NADPH + H+ + 6-methyl-3-oxo-heptanoyl-ACP <-> NADP + 6-methyl-3-hydroxy-heptanoyl-ACP | cytosol | 1.1.1.0 | IMCC26134_RS13840 and IMCC26134_RS06185 and IMCC26134_RS03195 and IMCC26134_RS06020 and IMCC26134_RS09810 and IMCC26134_RS00620 and IMCC26134_RS02020 | -
12-methyl-trans-tridec-2-enoyl-ACP:NAD+ oxidoreductase (A-specific) | NADH + H+ + 12-methyl-trans-tridec-2-enoyl-ACP -> NAD + 12-methyl-tridecanoyl-ACP | cytosol | 1.3.1.0 | IMCC26134_RS06595 | -
12-methyl-tridecanoyl-ACP:malonyl-[acyl-carrier-protein] C-acyltransferase (decarboxylating) | Malonyl-acyl-carrierprotein- + 12-methyl-tridecanoyl-ACP -> CO2 + ACP + 14-methyl-3-oxo-pentadecanoyl-ACP | cytosol | 2.3.1.0 | IMCC26134_RS09800 and IMCC26134_RS14970 and IMCC26134_RS05810 and IMCC26134_RS05645 and IMCC26134_RS09310 | -
14-methyl-3-oxo-pentadecanoyl-ACP:NADP+ oxidoreductase | NADPH + H+ + 14-methyl-3-oxo-pentadecanoyl-ACP <-> NADP + 14-methyl-3-hydroxy-pentadecanoyl-ACP | cytosol | 1.1.1.0 | IMCC26134_RS06185 and IMCC26134_RS13840 and IMCC26134_RS03195 and IMCC26134_RS06020 and IMCC26134_RS09810 and IMCC26134_RS00620 and IMCC26134_RS02020 | -
Glycerone phosphate phosphohydrolase (alkaline optimum) | H2O + Glycerone-phosphate -> Phosphate + Glycerone | cytosol | 3.1.3.1, 3.1.3.2 | IMCC26134_RS08780 and IMCC26134_RS13990 and IMCC26134_RS15680 and IMCC26134_RS15910 and IMCC26134_RS13315 | -
glycerol-3-phosphate: acyl-coa acyltransferase (16:0) | H+ + Glycerol-3-phosphate + Palmitoyl-CoA -> CoA + 1-hexadecanoyl-sn-glycerol 3-phosphate | cytosol | 2.3.1.15 | IMCC26134_RS05650 and IMCC26134_RS08980 | -
palmitoyl-1-acylglycerol-3-phosphate O-acyltransferase | Palmitoyl-CoA + 1-hexadecanoyl-sn-glycerol 3-phosphate -> CoA + 1,2-dihexadecanoyl-sn-glycerol 3-phosphate | cytosol | 2.3.1.51 | IMCC26134_RS06755 and IMCC26134_RS06505 | -
FACOAL170(ISO) | ATP + CoA + fa11 -> PPi + AMP + fa11coa | cytosol | 6.2.1.3 | IMCC26134_RS15385 and IMCC26134_RS15380 | -
stearoyl-lipoteichoic acid synthesis (n=24), linked, N-acetylglucosamine substituted | 24 UDP-N-acetylglucosamine + Stearoyllipoteichoic acid (n=24), linked, unsubstituted <-> 24 UDP + Stearoyllipoteichoic acid (n=24), linked, N-acetyl-D-glucosamine | cytosol | 2.7.8.- | IMCC26134_RS06170 | -
FACOAL150(ISO) | ATP + CoA + fa3 -> PPi + AMP + fa3coa | cytosol | 6.2.1.3 | IMCC26134_RS15385 and IMCC26134_RS15380 | -
Dihydrolipoamide:NAD+ oxidoreductase | NAD + Dihydrolipoamide <-> NADH + H+ + Lipoamide | cytosol | 1.8.1.4 | IMCC26134_RS07630 or IMCC26134_RS03360 | -
isohexadecanoyl-lipoteichoic acid synthesis (n=24), linked, N-acetylglucosamine substituted | 24 UDP-N-acetylglucosamine + Isohexadecanoyllipoteichoic acid (n=24), linked, unsubstituted <-> 24 UDP + Isohexadecanoyllipoteichoic acid (n=24), linked, N-acetyl-D-glucosamine | cytosol | 2.7.8.- | IMCC26134_RS06170 | -
8-methyl-trans-non-2-enoyl-ACP:NAD+ oxidoreductase (A-specific) | NADH + H+ + 8-methyl-trans-non-2-enoyl-ACP -> NAD + 8-methyl-nonanoyl-ACP | cytosol | 1.3.1.0 | IMCC26134_RS06595 | -
8-methyl-nonanoyl-ACP:malonyl-[acyl-carrier-protein] C-acyltransferase (decarboxylating) | Malonyl-acyl-carrierprotein- + 8-methyl-nonanoyl-ACP -> CO2 + ACP + 10-methyl-3-oxo-undecanoyl-ACP | cytosol | 2.3.1.0 | IMCC26134_RS09800 and IMCC26134_RS14970 and IMCC26134_RS05810 and IMCC26134_RS05645 and IMCC26134_RS09310 | -
10-methyl-3-oxo-undecanoyl-ACP:NADP+ oxidoreductase | NADPH + H+ + 10-methyl-3-oxo-undecanoyl-ACP <-> NADP + 10-methyl-3-hydroxy-undecanoyl-ACP | cytosol | 1.1.1.0 | IMCC26134_RS13840 and IMCC26134_RS06185 and IMCC26134_RS03195 and IMCC26134_RS06020 and IMCC26134_RS09810 and IMCC26134_RS00620 and IMCC26134_RS02020 | -
1,4-alpha-glucan-branching enzyme | Phosphate + Glycogen <-> Glucose-1-phosphate + glycogen(n-1) | cytosol | - | IMCC26134_RS07260 | -
rxn04133 | H2O + 5-Hydroxyisourate -> CO2 + H+ + Allantoin | cytosol | - | - | -
Acetamide amidohydrolase | H2O + Acetamide -> NH3 + Acetate | cytosol | 3.5.1.4 | IMCC26134_RS02860 | -
myristoyl-lipoteichoic acid synthesis (n=24), linked, N-acetylglucosamine substituted | 24 UDP-N-acetylglucosamine + Myristoyllipoteichoic acid (n=24), linked, unsubstituted <-> 24 UDP + Myristoyllipoteichoic acid (n=24), linked, N-acetyl-D-glucosamine | cytosol | 2.7.8.- | IMCC26134_RS06170 | -
protein-dithiol:NADP+ oxidoreductase | NADP + Protein dithiol <-> NADPH + H+ + Protein disulfide | cytosol | 1.8.1.8 | IMCC26134_RS12065 | -
Cystathionine L-homocysteine-lyase (deaminating) | H2O + Cystathionine -> NH3 + Pyruvate + Homocysteine | cytosol | 4.4.1.8 | IMCC26134_RS14455 | -
trans-Octodec-2-enoyl-ACP:NAD+ oxidoreductase (A-specific) | NADH + H+ + trans-Octodec-2-enoyl-ACP -> NAD + Octodecanoyl-ACP | cytosol | 1.3.1.0 | IMCC26134_RS06595 | -
isotetradecanoyl-lipoteichoic acid synthesis (n=24), linked, N-acetylglucosamine substituted | 24 UDP-N-acetylglucosamine + Isotetradecanoyllipoteichoic acid (n=24), linked, unsubstituted <-> 24 UDP + Isotetradecanoyllipoteichoic acid (n=24), linked, N-acetyl-D-glucosamine | cytosol | 2.7.8.- | IMCC26134_RS06170 | -
2-octaprenylphenol hydroxylase | O2 + 2 2-Octaprenylphenol -> 2 2-Octaprenyl-6-hydroxyphenol | cytosol | - | - | -
Adenosine 3',5'-bisphosphate 3'-phosphohydrolase | H2O + Adenosine 3-5-bisphosphate -> Phosphate + AMP | cytosol | 3.1.3.7 | - | -
2-octaprenyl-6-methoxyphenol hydroxylase | O2 + 2-Octaprenyl-6-methoxyphenol -> H2O + 2-Octaprenyl-6-methoxy-1,4-benzoquinone | cytosol | - | - | -
rxn12008 | Isopentenyldiphosphate + all-trans-Heptaprenyl diphosphate -> PPi + H+ + Farnesylfarnesylgeraniol | cytosol | 2.5.1.- | - | -
Ethanolamine:oxygen oxidoreductase (deaminating) | NH3 + H2O2 + Glycolaldehyde -> H2O + O2 + Aminoethanol | cytosol | 1.4.3.8 | - | -
peptide-methionine:thioredoxin-disulfide S-oxidoreductase | H2O + trdox + Peptide-L-methionine <-> trdrd + Peptide-L-methionine (R)-S-oxide | cytosol | 1.8.4.12 | IMCC26134_RS06445 and IMCC26134_RS07640 | -
hydrogen peroxide reductase (thioredoxin) | H2O2 + trdrd -> 2 H2O + trdox | cytosol | 1.11.1.- | IMCC26134_RS06695 | -
Spermidine synthase | S-Adenosyl-L-methionine + Putrescine -> CO2 + 5-Methylthioadenosine + Spermidine | cytosol | - | - | -
S-Adenosyl-L-methionine hydrolase | H+ + 5-Methylthioadenosine + L-Homoserine -> H2O + S-Adenosyl-L-methionine | cytosol | 3.3.1.2 | - | -